Pathway figure: Tentative catalytic cycle and induction model invoking a type IIinvpathway
Paper: Enantioselective Synthesis of 3‐Fluorochromanes via Iodine(I)/Iodine(III) Catalysis. Jérôme C. Sarie, et al. Angew Chem Int Ed Engl. 2020 Aug 24;59(35):15069-15075. PMC7496101, S4

Caption: A tentative catalytic cycle and induction model invoking a type IIinvpathway.
